DTDP-L-rhamnose biosynthesis in Nocardia macrotermitis

Class: Carbohydrate biosynthesis. Proteins placed by automatic annotation (unreviewed entries).

Other members. Genes: rmlD (NRB20_30730, A0A7K0D2N9)
